One subsystem of EMBL GEMs Acidisphaera rubrifaciens HS AP3, a genome-scale metabolic model of Acidisphaera rubrifaciens HS AP3: 15 reactions and 21 genes.
The model file names no subsystems; reactions are grouped by the subsystem or pathway that their identifiers have in BiGG, VMH, KEGG or MetaCyc, so a group may be only a fragment of its pathway.

reaction | equation | compartment | EC | gene rule | PMID
Alcohol dehydrogenase (ethanol, NADP) | Ethanol + Nicotinamide adenine dinucleotide phosphate ⇌ Acetaldehyde + H+ + Nicotinamide adenine dinucleotide phosphate - reduced | cytosol | 1.1.1.1, 1.1.1.184, 1.1.1.2 | WP_048862391.1 | -
Enolase | D-Glycerate 2-phosphate ⇌ H2O + Phosphoenolpyruvate | cytosol | 4.2.1.11 | WP_048860834.1 | -
Pyruvate kinase | ADP + H+ + Phosphoenolpyruvate → ATP + Pyruvate | cytosol | 2.7.1.40 | WP_048862752.1 or WP_084623966.1 | -
Fructose-bisphosphate aldolase | D-Fructose 1,6-bisphosphate ⇌ Dihydroxyacetone phosphate + Glyceraldehyde 3-phosphate | cytosol | 4.1.2.13 | WP_048861060.1 or WP_048861222.1 or WP_048861268.1 | -
Triose-phosphate isomerase | Dihydroxyacetone phosphate ⇌ Glyceraldehyde 3-phosphate | cytosol | 5.3.1.1 | WP_048859782.1 | -
Glyceraldehyde-3-phosphate dehydrogenase | Glyceraldehyde 3-phosphate + Nicotinamide adenine dinucleotide + Phosphate ⇌ 3-Phospho-D-glyceroyl phosphate + H+ + Nicotinamide adenine dinucleotide - reduced | cytosol | 1.2.1.59 | WP_048859793.1 | -
Phosphoglycerate kinase | 3-Phospho-D-glycerate + ATP ⇌ 3-Phospho-D-glyceroyl phosphate + ADP | cytosol | 2.7.2.3 | WP_048859792.1 | -
Fructose-bisphosphatase | D-Fructose 1,6-bisphosphate + H2O → D-Fructose 6-phosphate + Phosphate | cytosol | 3.1.3.11 | WP_048861538.1 | -
Glycine-cleavage complex | Nicotinamide adenine dinucleotide + Dihydrolipolprotein → H+ + Nicotinamide adenine dinucleotide - reduced + Lipoylprotein | cytosol | 1.8.1.4 | WP_048862645.1 | -
Phosphoglycerate mutase | D-Glycerate 2-phosphate ⇌ 3-Phospho-D-glycerate | cytosol | 5.4.2.12 | WP_048859881.1 or WP_048860444.1 or WP_048861628.1 or WP_048862269.1 | -
1,4-alpha-glucan branching enzyme (glycogen -> bglycogen) | Glycogen → Branching glycogen | cytosol | 2.4.1.18 | WP_048861677.1 | -
Glycogen debranching enzyme (bglycogen -> glycogen) | Branching glycogen → Glycogen | cytosol | 2.4.1.18 | WP_084623225.1 | -
Glycogen phosphorylase | Glycogen + Phosphate → D-Glucose 1-phosphate | cytosol | - | WP_048861677.1 or WP_052945116.1 | -
Glucose-1-phosphate adenylyltransferase | ATP + D-Glucose 1-phosphate + H+ → ADPglucose + Diphosphate | cytosol | 2.7.7.27 | WP_048860875.1 | -
Glycogen synthase (ADPGlc) | ADPglucose → ADP + Glycogen + H+ | cytosol | 2.4.1.21 | WP_048861847.1 | -

Genes: WP_048862391.1, WP_048860834.1, WP_048861060.1, WP_048861222.1, WP_048861268.1, WP_048861538.1, WP_048859793.1, WP_048862645.1, WP_048861677.1, WP_052945116.1, WP_048861847.1, WP_084623225.1, WP_048860875.1, WP_048859792.1, WP_048859881.1, WP_048860444.1, WP_048861628.1, WP_048862269.1, WP_048862752.1, WP_084623966.1, WP_048859782.1

Subsystem: Glycolysis / Gluconeogenesis